# Riboflavin metabolism - Tepidiforma flava
KEGG pathway tfla00740
Organism: Tepidiforma flava (Prokaryotes > Bacteria > Chloroflexota > Tepidiforma)
Projected from a reference pathway through KEGG orthologs, so not all of it need apply to this organism.
Class: Metabolism > Metabolism of cofactors and vitamins

[Riboflavin biosynthesis, plants and bacteria, GTP => riboflavin/FMN/FAD (module M00125, partly present)]
(1) GTP => 2,5-Diamino-6-(5-phospho-D-ribosylamino)pyrimidin-4(3H)-one. GTP + 4 H2O <=> Formate + 2,5-Diamino-6-(5-phospho-D-ribosylamino)pyrimidin-4(3H)-one + 2 Orthophosphate (R00425, EC 3.5.4.25). Catalysed by 3,4-dihydroxy 2-butanone 4-phosphate synthase / GTP cyclohydrolase II: O0235_02600.
(2) 2,5-Diamino-6-(5-phospho-D-ribosylamino)pyrimidin-4(3H)-one => 5-Amino-6-(5'-phosphoribosylamino)uracil. 2,5-Diamino-6-(5-phospho-D-ribosylamino)pyrimidin-4(3H)-one + H2O <=> 5-Amino-6-(5'-phosphoribosylamino)uracil + Ammonia (R03459, EC 3.5.4.26). Catalysed by diaminohydroxyphosphoribosylaminopyrimidine deaminase / 5-amino-6-(5-phosphoribosylamino)uracil reductase: ribD (O0235_03245).
(3) 5-Amino-6-(5'-phosphoribosylamino)uracil => 5-Amino-6-(5'-phospho-D-ribitylamino)uracil. 5-Amino-6-(5'-phospho-D-ribitylamino)uracil + NADP+ <=> 5-Amino-6-(5'-phosphoribosylamino)uracil + NADPH + H+ (R03458, EC 1.1.1.193). Catalysed by diaminohydroxyphosphoribosylaminopyrimidine deaminase / 5-amino-6-(5-phosphoribosylamino)uracil reductase: ribD.
(4) 5-Amino-6-(5'-phospho-D-ribitylamino)uracil => 5-Amino-6-(1-D-ribitylamino)uracil. Reaction R07280. No gene is listed for this step.
(5) New starting compound: D-Ribulose 5-phosphate => L-3,4-Dihydroxybutan-2-one 4-phosphate. D-Ribulose 5-phosphate <=> L-3,4-Dihydroxybutan-2-one 4-phosphate + Formate (R07281, EC 4.1.99.12). Catalysed by 3,4-dihydroxy 2-butanone 4-phosphate synthase / GTP cyclohydrolase II: O0235_02600.
(6) 5-Amino-6-(1-D-ribitylamino)uracil + L-3,4-Dihydroxybutan-2-one 4-phosphate => 6,7-Dimethyl-8-(D-ribityl)lumazine. 5-Amino-6-(1-D-ribitylamino)uracil + L-3,4-Dihydroxybutan-2-one 4-phosphate <=> 6,7-Dimethyl-8-(D-ribityl)lumazine + 2 H2O + Orthophosphate (R04457, EC 2.5.1.78). Catalysed by 6,7-dimethyl-8-ribityllumazine synthase: ribH (O0235_02605).
(7) 6,7-Dimethyl-8-(D-ribityl)lumazine => Riboflavin. 2 6,7-Dimethyl-8-(D-ribityl)lumazine <=> Riboflavin + 5-Amino-6-(1-D-ribitylamino)uracil (R00066, EC 2.5.1.9). Catalysed by riboflavin synthase: O0235_02590.
(8) Riboflavin => FMN. ATP + Riboflavin <=> ADP + FMN (R00549, EC 2.7.1.26). Catalysed by riboflavin kinase / FMN adenylyltransferase: ribF (O0235_11925).
(9) FMN => FAD. ATP + FMN <=> Diphosphate + FAD (R00161, EC 2.7.7.2). Catalysed by riboflavin kinase / FMN adenylyltransferase: ribF.

[Further reactions]
  Dimethylallyl diphosphate => Dimethylallyl phosphate. Dimethylallyl diphosphate + H2O <=> Dimethylallyl phosphate + Orthophosphate (R12896, EC 3.6.1.-). Catalysed by ADP-ribose diphosphatase: O0235_02140.
